Phospholipid metabolism in Serratia symbiotica str. Tucson

Class: Lipid metabolism. Proteins placed by automatic annotation (unreviewed entries).

Member: acyl phosphate:glycerol-3-phosphate acyltransferase (EC 2.3.1.275). Genes: plsY (SSYM_1768, E9CN56)
  an acyl phosphate + sn-glycerol 3-phosphate = a 1-acyl-sn-glycero-3-phosphate + phosphate [RHEA:34075]
Member: phosphate acyltransferase (EC 2.3.1.274). Genes: plsX (SSYM_0391, E9CJY6)
  a fatty acyl-[ACP] + phosphate = an acyl phosphate + holo-[ACP] [RHEA:42292]
